Cellular respiration > glycolysis > cytosolic glycolysis > pyruvate kinase
Tarenaya hassleriana, MapMan bin assignment (PLAZA 5.0)

Identifier: 2.1.1.8
Parent bin: Cellular respiration > glycolysis > cytosolic glycolysis

Genes assigned to this bin (5):
THA.LOC104813475, THA.LOC104820738, THA.LOC104800354, THA.LOC104818402, THA.LOC104811715
